# Pyrimidine metabolism - Asterias amurensis (Northern Pacific seastar)
KEGG pathway aamu00240
Organism: Asterias amurensis (Northern Pacific seastar) (Eukaryotes > Animals > other Deuterostomes > Echinoderms)
Genes are placed on KEGG's reference pathway by orthology. The organism may not use every step.
Only part of this genome's gene assignments is listed here.
Class: Metabolism > Nucleotide metabolism

[Pyrimidine degradation, uracil => beta-alanine, thymine => 3-aminoisobutanoate (module M00046, complete in this genome)]
1) Uracil <=> 5,6-Dihydrouracil. 5,6-Dihydrouracil + NADP+ <=> Uracil + NADPH + H+ (R00978, EC 1.3.1.2). Catalysed by dihydropyrimidine dehydrogenase (NADP+): 139945941.
2) 5,6-Dihydrouracil <=> 3-Ureidopropionate. 5,6-Dihydrouracil + H2O <=> 3-Ureidopropionate (R02269, EC 3.5.2.2). Catalysed by dihydropyrimidinase: 139942562.
3) 3-Ureidopropionate => beta-Alanine. 3-Ureidopropionate + H2O <=> beta-Alanine + CO2 + Ammonia (R00905, EC 3.5.1.6). Catalysed by beta-ureidopropionase: 139939175.
4) New starting compound: Thymine <=> (R)-5,6-Dihydrothymine. (R)-5,6-Dihydrothymine + NADP+ <=> Thymine + NADPH + H+ (R01415, EC 1.3.1.2). Catalysed by dihydropyrimidine dehydrogenase (NADP+): 139945941.
5) (R)-5,6-Dihydrothymine <=> (R)-3-Ureidoisobutyrate. (R)-5,6-Dihydrothymine + H2O <=> (R)-3-Ureidoisobutyrate (R03055, EC 3.5.2.2). Catalysed by dihydropyrimidinase: 139942562.
6) (R)-3-Ureidoisobutyrate => (R)-3-Amino-2-methylpropanoate. (R)-3-Ureidoisobutyrate + H2O <=> (R)-3-Amino-2-methylpropanoate + CO2 + Ammonia (R04666, EC 3.5.1.6). Catalysed by beta-ureidopropionase: 139939175.

[Pyrimidine deoxyribonucleotide biosynthesis, UDP => dTTP (module M00938, complete in this genome)]
1) UDP => dUDP. dUDP + Thioredoxin disulfide + H2O <=> Thioredoxin + UDP (R02018, EC 1.17.4.1). Catalysed by ribonucleoside-diphosphate reductase subunit M1: 139936018.
2) dUDP <=> dUTP. ATP + dUDP <=> ADP + dUTP (R02331, EC 2.7.4.6). Catalysed by nucleoside-diphosphate kinase: 139945110; adenylate/nucleoside-diphosphate kinase: 139946827.
3) dUTP => dUMP. dUTP + H2O <=> dUMP + Diphosphate (R02100, EC 3.6.1.23). Catalysed by dUTP diphosphatase: 139936922.
4) dUMP => dTMP. dUMP + 5,10-Methylenetetrahydrofolate <=> Dihydrofolate + dTMP (R02101, EC 2.1.1.45). Catalysed by thymidylate synthase: 139953696.
5) dTMP => dTDP. ATP + dTMP <=> ADP + dTDP (R02094, EC 2.7.4.9). Catalysed by dTMP kinase: 139944867.
6) dTDP <=> dTTP. ATP + dTDP <=> ADP + dTTP (R02093, EC 2.7.4.6). Catalysed by nucleoside-diphosphate kinase: 139945110; adenylate/nucleoside-diphosphate kinase: 139946827.

[Pyrimidine ribonucleotide biosynthesis, UMP => UDP/UTP,CDP/CTP (module M00052, complete in this genome)]
1) UMP <=> UDP. ATP + UMP <=> ADP + UDP (R00158, EC 2.7.4.14). Catalysed by UMP-CMP kinase: 139946148.
2) UDP <=> UTP. ATP + UDP <=> ADP + UTP (R00156, EC 2.7.4.6). Catalysed by nucleoside-diphosphate kinase: 139945110; adenylate/nucleoside-diphosphate kinase: 139946827.
3) UTP => CTP. ATP + UTP + Ammonia <=> ADP + Orthophosphate + CTP (R00571, EC 6.3.4.2). Catalysed by CTP synthase: 139947562. Alternatively: ATP + UTP + L-Glutamine + H2O <=> ADP + Orthophosphate + CTP + L-Glutamate (R00573, EC 6.3.4.2). Catalysed by CTP synthase: 139947562.
4) CTP <=> CDP. ATP + CDP <=> ADP + CTP (R00570, EC 2.7.4.6). Catalysed by nucleoside-diphosphate kinase: 139945110; adenylate/nucleoside-diphosphate kinase: 139946827.

[De novo pyrimidine biosynthesis, glutamine (+ PRPP) => UMP (module M00051, partly present)]
1) L-Glutamine => Carbamoyl phosphate. 2 ATP + L-Glutamine + HCO3- + H2O <=> 2 ADP + Orthophosphate + L-Glutamate + Carbamoyl phosphate (R00575, EC 6.3.5.5). Catalysed by carbamoyl-phosphate synthase / aspartate carbamoyltransferase / dihydroorotase: 139952766.
2) Carbamoyl phosphate => N-Carbamoyl-L-aspartate. Carbamoyl phosphate + L-Aspartate <=> Orthophosphate + N-Carbamoyl-L-aspartate (R01397, EC 2.1.3.2). Catalysed by carbamoyl-phosphate synthase / aspartate carbamoyltransferase / dihydroorotase: 139952766.
3) N-Carbamoyl-L-aspartate <=> (S)-Dihydroorotate. (S)-Dihydroorotate + H2O <=> N-Carbamoyl-L-aspartate (R01993, EC 3.5.2.3). Catalysed by carbamoyl-phosphate synthase / aspartate carbamoyltransferase / dihydroorotase: 139952766.
4) (S)-Dihydroorotate <=> Orotate. (S)-Dihydroorotate + Quinone <=> Orotate + Hydroquinone (R01868, EC 1.3.5.2). Catalysed by dihydroorotate dehydrogenase: 139934952.
5) Orotate + 5-Phospho-alpha-D-ribose 1-diphosphate <=> Orotidine 5'-phosphate. Orotidine 5'-phosphate + Diphosphate <=> Orotate + 5-Phospho-alpha-D-ribose 1-diphosphate (R01870, EC 2.4.2.10). Catalysed by uridine monophosphate synthetase: 139935727.
6) Orotidine 5'-phosphate => UMP. Orotidine 5'-phosphate <=> UMP + CO2 (R00965, EC 4.1.1.23). Catalysed by uridine monophosphate synthetase: 139935727.

[Deoxyribonucleotide biosynthesis, ADP/GDP/CDP/UDP => dATP/dGTP/dCTP/dUTP (module M00053, partly present)]
1) ADP => dADP. dADP + Thioredoxin disulfide + H2O <=> Thioredoxin + ADP (R02017, EC 1.17.4.1). Catalysed by ribonucleoside-diphosphate reductase subunit M1: 139936018.
2) dADP => dATP. ATP + dADP <=> ADP + dATP (R01137, EC 2.7.4.6). Catalysed by nucleoside-diphosphate kinase: 139945110; adenylate/nucleoside-diphosphate kinase: 139946827.
3) New starting compound: GDP => dGDP. dGDP + Thioredoxin disulfide + H2O <=> GDP + Thioredoxin (R02019, EC 1.17.4.1). Catalysed by ribonucleoside-diphosphate reductase subunit M1: 139936018.
4) dGDP => dGTP. ATP + dGDP <=> ADP + dGTP (R01857, EC 2.7.4.6). Catalysed by nucleoside-diphosphate kinase: 139945110; adenylate/nucleoside-diphosphate kinase: 139946827.
5) New starting compound: CDP => dCDP. dCDP + Thioredoxin disulfide + H2O <=> Thioredoxin + CDP (R02024, EC 1.17.4.1). Catalysed by ribonucleoside-diphosphate reductase subunit M1: 139936018.
6) dCDP <=> dCTP. ATP + dCDP <=> ADP + dCTP (R02326, EC 2.7.4.6). Catalysed by nucleoside-diphosphate kinase: 139945110; adenylate/nucleoside-diphosphate kinase: 139946827.
7) New starting compound: UDP => dUDP. Reaction R02018 (139936018), as in step 1 of module M00938.
8) dUDP <=> dUTP. Reaction R02331 (139945110, 139946827), as in step 2 of module M00938.

[Further reactions]
- UMP => Uridine. UMP + H2O <=> Uridine + Orthophosphate (R00963, EC 3.1.3.5). Catalysed by 5'-nucleotidase: 139934745.
- Uridine => UMP. ATP + Uridine <=> ADP + UMP (R00964, EC 2.7.1.48). Catalysed by uridine kinase: 139948048, 139952057.
- Uracil <=> Pseudouridine 5'-phosphate. Uracil + D-Ribose 5-phosphate <=> Pseudouridine 5'-phosphate + H2O (R01055, EC 4.2.1.70). Catalysed by pseudouridylate synthase / pseudouridine kinase: 139950004.
- Uridine => UMP. UTP + Uridine <=> UDP + UMP (R00967). Catalysed by uridine kinase: 139948048, 139952057.
- Uridine => UMP. GTP + Uridine <=> GDP + UMP (R00968, EC 2.7.1.48). Catalysed by uridine kinase: 139948048, 139952057.
- Uridine => UMP. ITP + Uridine <=> IDP + UMP (R00970). Catalysed by uridine kinase: 139948048, 139952057.
- Uridine <=> Uracil. Uridine + Orthophosphate <=> Uracil + alpha-D-Ribose 1-phosphate (R01876, EC 2.4.2.3). Catalysed by uridine phosphorylase: 139936897.
- Uridine => UMP. dGTP + Uridine <=> dGDP + UMP (R01880). Catalysed by uridine kinase: 139948048, 139952057.
- Uridine => UMP. dTTP + Uridine <=> dTDP + UMP (R02097). Catalysed by uridine kinase: 139948048, 139952057.
- Uridine => UMP. dCTP + Uridine <=> dCDP + UMP (R02327). Catalysed by uridine kinase: 139948048, 139952057.
- Uridine => UMP. dUTP + Uridine <=> dUDP + UMP (R02332). Catalysed by uridine kinase: 139948048, 139952057.
- UDP => UMP. UDP + H2O <=> UMP + Orthophosphate (R00155, EC 3.6.1.6). Catalysed by ectonucleoside triphosphate diphosphohydrolase 5/6: 139944366; soluble calcium-activated nucleotidase 1: 139943869; ectonucleoside triphosphate diphosphohydrolase 4: 139941248.
- dUMP => dUDP. ATP + dUMP <=> ADP + dUDP (R02098, EC 2.7.4.9). Catalysed by dTMP kinase: 139944867.
- dUMP => Deoxyuridine. dUMP + H2O <=> Deoxyuridine + Orthophosphate (R02102, EC 3.1.3.5, 3.1.3.89). Catalysed by 5'-nucleotidase: 139934745; 5'-deoxynucleotidase: 139950002.
- Deoxyuridine => dUMP. ATP + Deoxyuridine <=> ADP + dUMP (R02099, EC 2.7.1.145, 2.7.1.21). Catalysed by thymidine kinase: 139951062; deoxynucleoside kinase: 139934361.
- Deoxyuridine <=> Uracil. Deoxyuridine + Orthophosphate <=> Uracil + 2-Deoxy-D-ribose 1-phosphate (R02484, EC 2.4.2.3, 2.4.2.4). Catalysed by uridine phosphorylase: 139936897; thymidine phosphorylase: 139945962.
- dTMP => Thymidine. dTMP + H2O <=> Thymidine + Orthophosphate (R01569, EC 3.1.3.5, 3.1.3.89). Catalysed by 5'-nucleotidase: 139934745; 5'-deoxynucleotidase: 139950002.
- Thymidine => dTMP. ATP + Thymidine <=> ADP + dTMP (R01567, EC 2.7.1.145, 2.7.1.21). Catalysed by thymidine kinase: 139951062; deoxynucleoside kinase: 139934361.
- Thymidine <=> Thymine + 2-Deoxy-D-ribose 1-phosphate. Thymidine + Orthophosphate <=> Thymine + 2-Deoxy-D-ribose 1-phosphate (R01570, EC 2.4.2.4). Catalysed by thymidine phosphorylase: 139945962.
- dTTP => dTMP. dTTP + H2O <=> dTMP + Diphosphate (R11323, EC 3.6.1.9). Catalysed by ectonucleotide pyrophosphatase/phosphodiesterase family member 1/3: 139952066, 139952067.
- UTP => UMP. UTP + H2O <=> UMP + Diphosphate (R00662, EC 3.6.1.9). Catalysed by ectonucleotide pyrophosphatase/phosphodiesterase family member 1/3: 139952066, 139952067.
- CTP => CMP. CTP + H2O <=> CMP + Diphosphate (R00515, EC 3.6.1.9). Catalysed by ectonucleotide pyrophosphatase/phosphodiesterase family member 1/3: 139952066, 139952067.
- Cytidine => CMP. ATP + Cytidine <=> ADP + CMP (R00513, EC 2.7.1.48). Catalysed by uridine kinase: 139948048, 139952057.
- CMP => Cytidine. CMP + H2O <=> Cytidine + Orthophosphate (R00511, EC 3.1.3.5). Catalysed by 5'-nucleotidase: 139934745.
- Cytidine => CMP. UTP + Cytidine <=> UDP + CMP (R00516). Catalysed by uridine kinase: 139948048, 139952057.
- CMP <=> CDP. ATP + CMP <=> ADP + CDP (R00512, EC 2.7.4.14). Catalysed by UMP-CMP kinase: 139946148.
- dCMP => dUMP. dCMP + H2O <=> dUMP + Ammonia (R01663, EC 3.5.4.12). Catalysed by dCMP deaminase: 139936176.
- dCMP => Deoxycytidine. dCMP + H2O <=> Deoxycytidine + Orthophosphate (R01664, EC 3.1.3.5, 3.1.3.89). Catalysed by 5'-nucleotidase: 139934745; 5'-deoxynucleotidase: 139950002.
- Deoxycytidine => dCMP. ATP + Deoxycytidine <=> ADP + dCMP (R01666, EC 2.7.1.145). Catalysed by deoxynucleoside kinase: 139934361.
- dCMP <=> dCDP. ATP + dCMP <=> ADP + dCDP (R01665, EC 2.7.4.14). Catalysed by UMP-CMP kinase: 139946148.
- 2'-Deoxy-5-hydroxymethylcytidine-5'-diphosphate => 2'-Deoxy-5-hydroxymethylcytidine-5'-triphosphate. 2'-Deoxy-5-hydroxymethylcytidine-5'-diphosphate + ATP <=> 2'-Deoxy-5-hydroxymethylcytidine-5'-triphosphate + ADP (R00139, EC 2.7.4.6). Catalysed by nucleoside-diphosphate kinase: 139945110.
- Deoxycytidine => Deoxyuridine. Deoxycytidine + H2O <=> Deoxyuridine + Ammonia (R02485, EC 3.5.4.5). Catalysed by cytidine deaminase: 139950789.
- Cytidine => CMP. GTP + Cytidine <=> GDP + CMP (R00517, EC 2.7.1.48). Catalysed by uridine kinase: 139948048, 139952057.
- Cytidine => CMP. dATP + Cytidine <=> dADP + CMP (R01548). Catalysed by uridine kinase: 139948048, 139952057.
- Cytidine => Uridine. Cytidine + H2O <=> Uridine + Ammonia (R01878, EC 3.5.4.5). Catalysed by cytidine deaminase: 139950789.
- Cytidine => CMP. dGTP + Cytidine <=> dGDP + CMP (R02091). Catalysed by uridine kinase: 139948048, 139952057.
- Cytidine => CMP. dCTP + Cytidine <=> dCDP + CMP (R02371). Catalysed by uridine kinase: 139948048, 139952057.
- Cytidine => CMP. dUTP + Cytidine <=> dUDP + CMP (R02372). Catalysed by uridine kinase: 139948048, 139952057.
- P1,P4-Bis(5'-uridyl) tetraphosphate => UTP. P1,P4-Bis(5'-uridyl) tetraphosphate + H2O <=> UTP + UMP (R00969, EC 3.6.1.17). Catalysed by bis(5'-nucleosidyl)-tetraphosphatase: 139941533.
- Pseudouridine => Pseudouridine 5'-phosphate. ATP + Pseudouridine <=> ADP + Pseudouridine 5'-phosphate (R03315, EC 2.7.1.83). Catalysed by pseudouridylate synthase / pseudouridine kinase: 139950004.

[Modules complete in this genome]
- Pyrimidine degradation, uracil => beta-alanine, thymine => 3-aminoisobutanoate (M00046)
- Pyrimidine ribonucleotide biosynthesis, UMP => UDP/UTP,CDP/CTP (M00052)
- Pyrimidine deoxyribonucleotide biosynthesis, UDP => dTTP (M00938)
